L-valine degradation in Acinetobacter courvalinii

Class: Amino-acid degradation. Proteins placed by automatic annotation (unreviewed entries).

Member: 3-hydroxyisobutyrate dehydrogenase (EC 1.1.1.31). Genes: F888_00379 (N9RNV6)
  3-hydroxy-2-methylpropanoate + NAD(+) = 2-methyl-3-oxopropanoate + NADH + H(+) [RHEA:17681]
